MapMan bin: Cell cycle organisation > cytokinesis > phragmoplast microtubule organization > Kinesin-12-regulating protein kinase (TIO)
Species: Spirodela polyrhiza
Database: MapMan bin assignment (PLAZA 5.0)
Identifier: 13.4.3.2
Parent bin: Cell cycle organisation > cytokinesis > phragmoplast microtubule organization

Genes assigned to this bin (1):
- Spipo23G0025900
